Protein lipoylation via endogenous pathway in Sugiyamaella lignohabitans

Class: Protein modification. Proteins placed by automatic annotation (unreviewed entries).

Sub-pathway: protein N(6)-(lipoyl)lysine from octanoyl-[acyl-carrier-protein]
Step 2 of 2: lipoyl synthase (EC 2.8.1.8). Genes: LIP5 (AWJ20_4673, A0A167E7A1)
  [[Fe-S] cluster scaffold protein carrying a second [4Fe-4S](2+) cluster] + N(6)-octanoyl-L-lysyl-[protein] + 2 oxidized [2Fe-2S]-[ferredoxin] + 2 S-adenosyl-L-methionine + 4 H(+) = [[Fe-S] cluster scaffold protein] + N(6)-[(R)-dihydrolipoyl]-L-lysyl-[protein] + 4 Fe(3+) + 2 hydrogen sulfide + 2 5'-deoxyadenosine + 2 L-methionine + 2 reduced [2Fe-2S]-[ferredoxin] [RHEA:16585]
